L-leucine biosynthesis in Paucilactobacillus suebicus DSM 5007 = KCTC 3549

Class: Amino-acid biosynthesis. Proteins placed by automatic annotation (unreviewed entries).

Sub-pathway: L-leucine from 3-methyl-2-oxobutanoate
Step 2 of 4: 3-isopropylmalate dehydratase (EC 4.2.1.33). Genes: FD16_GL001702 (A0A0R1W6I9), leuD (FD16_GL001703, A0A0R1WDX0)
  (2R,3S)-3-isopropylmalate = (2S)-2-isopropylmalate [RHEA:32287]
Step 4 of 4: branched-chain-amino-acid transaminase (EC 2.6.1.42). Genes: FD16_GL000106 (A0A0R1W6R5)
  L-valine + 2-oxoglutarate = 3-methyl-2-oxobutanoate + L-glutamate [RHEA:24813]
  L-isoleucine + 2-oxoglutarate = (S)-3-methyl-2-oxopentanoate + L-glutamate [RHEA:24801]
  L-leucine + 2-oxoglutarate = 4-methyl-2-oxopentanoate + L-glutamate [RHEA:18321]
